MapMan bin: Phytohormone action > signalling peptides > NCRP (non-cysteine-rich-peptide) category > GLV/RGF/CLEL-peptide activity
Species: Lolium perenne
Database: MapMan bin assignment (PLAZA 5.0)
Identifier: 11.10.1.8
Parent bin: Phytohormone action > signalling peptides > NCRP (non-cysteine-rich-peptide) category
Child terms with annotated genes: Phytohormone action > signalling peptides > NCRP (non-cysteine-rich-peptide) category > GLV/RGF/CLEL-peptide activity > RGF-precursor polypeptide (1); Phytohormone action > signalling peptides > NCRP (non-cysteine-rich-peptide) category > GLV/RGF/CLEL-peptide activity > RGF-peptide receptor (RGFR) (4)

Phytohormone action > signalling peptides > NCRP (non-cysteine-rich-peptide) category > GLV/RGF/CLEL-peptide activity > RGF-precursor polypeptide (1):
- V3.Lp_chr6_0G11016

Phytohormone action > signalling peptides > NCRP (non-cysteine-rich-peptide) category > GLV/RGF/CLEL-peptide activity > RGF-peptide receptor (RGFR) (4):
V3.Lp_chr1_0G4592, V3.Lp_chr3_0G1970, V3.Lp_chr5_0G15088, V3.Lp_chr7_0.1G9276
